IMP biosynthesis via salvage pathway in Drosophila melanogaster

Class: Purine metabolism. Proteins placed by automatic annotation (unreviewed entries).

Sub-pathway: IMP from AMP
Step 1 of 1: AMP deaminase (EC 3.5.4.6). Genes: AMPdeam (CG32626, D0IQK3)
  AMP + H2O + H(+) = IMP + NH4(+) [RHEA:14777]

Not placed at a step:
Other members. Genes: CG32626-RD (D6W4U3), AMPdeam (CG32626, Q76NR5)
